TCA cycle in Streptomyces caatingaensis CMAA 1322
Subsystem of EMBL GEMs Streptomyces caatingaensis CMAA 1322, a genome-scale metabolic model of Streptomyces caatingaensis CMAA 1322. It holds 4 reactions and 3 genes.
The model file names no subsystems; reactions are grouped by the subsystem or pathway that their identifiers have in BiGG, VMH, KEGG or MetaCyc, so a group may be only a fragment of its pathway.

1. 2-oxoglutarate synthase (rev) (OOR3r), EC 1.2.7.3
   2-Oxoglutarate + CoA + H+ + Oxidized ferredoxin => CO2 + Succinyl-CoA + Reduced ferredoxin  (cytosol)

2. Pyruvate carboxylase (PC), EC 6.4.1.1
   ATP + Bicarbonate + Pyruvate => ADP + H+ + Oxaloacetate + Phosphate  (cytosol)
   Genes: WP_049717114.1

3. Pyruvate dehydrogenase (dihydrolipoamide dehydrogenase) reversible (PDHcr), EC 1.8.1.4
   NAD+ + Dihydrolipoamide => H+ + NADH + Lipoamide  (cytosol)
   Genes: WP_049714607.1 and WP_049716655.1

4. Oxoglutarate dehydrogenase (lipoamide) (AKGDa), EC 1.2.4.2
   2-Oxoglutarate + H+ + Lipoamide <=> CO2 + S Succinyldihydrolipoamide  (cytosol)

Genes: WP_049717114.1, WP_049714607.1, WP_049716655.1